Phosphonate and phosphinate metabolism in Collinsella sp. UBA1690 (metagenomic species pangenome msp_1377)
Subsystem of Gut microbiome atlas model msp_1377, a genome-scale metabolic model of Collinsella sp. UBA1690 (metagenomic species pangenome msp_1377). It holds 3 reactions.
The model file names no subsystems; reactions are grouped by the subsystem or pathway that their identifiers have in BiGG, VMH, KEGG or MetaCyc, so a group may be only a fragment of its pathway.

1. Phosphoenolpyruvate 2,3-phosphonomutase (rxn00462), EC 5.4.2.9
   Phosphoenolpyruvate => H+ + 3-Phosphonopyruvate  (cytosol)

2. CTP:choline-phosphate cytidylyltransferase (rxn01885), EC 2.7.7.15
   CTP + H+ + 2-Trimethylaminoethylphosphonate <=> PPi + CMP-2-trimethylaminoethylphosphonate  (cytosol)

3. acetyl-CoA:demethylphosphinothricin N-acetyltransferase (rxn14043), EC 2.3.1.-, 2.3.1.183
   Acetyl-CoA + Demethylphosphinothricin <=> CoA + N-Adpt  (cytosol)